Heme biosynthesis in Turneriella parva DSM 21527

Genome GCF_000266885.1 (Spirochaetota); 10 of 14 orthologous groups present.

- GlnS, Glutamyl-tRNA synthetase (COG0008; EC 6.1.1.17): TURPA_RS00845 (WP_014801388.1, 518 aa), TURPA_RS08735 (WP_014802939.1, 288 aa)
  tRNA(Glu) + L-glutamate + ATP = L-glutamyl-tRNA(Glu) + AMP + diphosphate
- HemA, Glutamyl-tRNA reductase (COG0373; EC 1.2.1.70): TURPA_RS20750 (WP_014805233.1, 423 aa)
  (S)-4-amino-5-oxopentanoate + tRNA(Glu) + NADP(+) = L-glutamyl-tRNA(Glu) + NADPH + H(+)
- HemL, Glutamate-1-semialdehyde aminotransferase (COG0001; EC 5.4.3.8): TURPA_RS20760 (WP_014805235.1, 448 aa)
  (S)-4-amino-5-oxopentanoate = 5-aminolevulinate
- HemB, Delta-aminolevulinic acid dehydratase (porphobilinogen synthase) (COG0113; EC 4.2.1.24): TURPA_RS13605 (WP_014803883.1, 334 aa)
  2 5-aminolevulinate = porphobilinogen + 2 H2O + H(+)
- HemC, Porphobilinogen deaminase (COG0181; EC 2.5.1.61): TURPA_RS20755 (WP_014805234.1, 579 aa)
  4 porphobilinogen + H2O = hydroxymethylbilane + 4 NH4(+)
- HemE, Uroporphyrinogen-III decarboxylase (COG0407; EC 4.1.1.37): TURPA_RS20775 (WP_014805238.1, 343 aa)
  uroporphyrinogen III + 4 H(+) = coproporphyrinogen III + 4 CO2
- HemN, Coproporphyrinogen III oxidase, SAM-dependent (COG0635; EC 1.3.98.3): TURPA_RS00515 (WP_014801320.1, 386 aa), TURPA_RS01035 (WP_014801424.1, 491 aa), TURPA_RS20220 (WP_014805131.1, 471 aa)
  coproporphyrinogen III + 2 S-adenosyl-L-methionine = protoporphyrinogen IX + 2 5'-deoxyadenosine + 2 L-methionine + 2 CO2
- HemY, Protoporphyrinogen IX oxidase (COG1232; EC 1.3.3.4): TURPA_RS06750 (WP_014802545.1, 452 aa), TURPA_RS15600 (WP_014804269.1, 521 aa)
  protoporphyrinogen IX + 3 O2 = protoporphyrin IX + 3 H2O2
- HemH, Protoheme ferro-lyase (ferrochelatase) (COG0276; EC 4.99.1.1): TURPA_RS10170 (WP_014803216.1, 352 aa)
- CysG2, Siroheme synthase (precorrin-2 oxidase/ferrochelatase domain) (COG1648; EC 1.3.1.76): TURPA_RS19155 (WP_014804919.1, 206 aa)
  precorrin-2 + NAD(+) = sirohydrochlorin + NADH + 2 H(+)
Not found in this genome: HemD (COG1587), HemF (COG0408), FldA (COG0716), HemJ (COG1981)
